One subsystem of EMBL GEMs Deinococcus swuensis DY59, a genome-scale metabolic model of Deinococcus swuensis DY59: 5 reactions and 4 genes.
The model file names no subsystems; reactions are grouped by the subsystem or pathway that their identifiers have in BiGG, VMH, KEGG or MetaCyc, so a group may be only a fragment of its pathway.

- FADH2 + Menaquinone 8 => FAD + Menaquinol 8 in the cytosol. Menaquinone:FAD oxidoreductase, encoded by WP_039682490.1 and WP_039682492.1 and WP_039687124.1.
- 2 Fe3+ [extracellular space] + Ubiquinol [cytosol] => 2 Fe2+ [extracellular space] + 2 H+ [extracellular space] + Ubiquinone [cytosol]. Quinon:iron(III) oxidoreductase, no gene assigned.
- 2 Flavodoxin reduced + H+ + NADH + 2 NADP+ <=> 2 Flavodoxin semi oxidized + NAD+ + 2 NADPH in the cytosol. Flavodoxin : nadp reductase, no gene assigned.
- FADH2 + 2 NAD+ + Ferredoxin (reduced form 4:2) <=> FAD + 2 NADH + Ferredoxin (oxidized form 4:2) in the cytosol. NAD:FAD oxidoreductase, encoded by WP_039682490.1 and WP_039682492.1.
- 3 H+ [cytosol] + NADH [cytosol] + Ubiquinone [cytosol] => NAD+ [cytosol] + 2 H+ [extracellular space] + Ubiquinol [cytosol]. NADH dehydrogenase, encoded by WP_039682051.1.

Genes: WP_039682490.1, WP_039682492.1, WP_039687124.1, WP_039682051.1

Subsystem: Energy Metabolism